Gut microbiome atlas model msp_0740: Pentose and glucuronate interconversions
Organism: unclassified Lachnospiraceae (metagenomic species pangenome msp_0740)
11 reactions.
The model file names no subsystems; reactions are grouped by the subsystem or pathway that their identifiers have in BiGG, VMH, KEGG or MetaCyc, so a group may be only a fragment of its pathway.

1. 2,5-dioxopentanoate:NADP+ 5-oxidoreductase (rxn00196), EC 1.2.1.26
   H2O + NADP + 2,5-Dioxopentanoate => NADPH + 2-Oxoglutarate + 2 H+  (cytosol)

2. D-Xylose ketol-isomerase (rxn01044), EC 5.3.1.5
   Xylose <=> D-Lyxulose  (cytosol)

3. ATP:D-xylulose 5-phosphotransferase (rxn01199), EC 2.7.1.17
   ATP + D-Lyxulose => ADP + D-Xylulose5-phosphate  (cytosol)

4. L-ribulose-5-phosphate 4-epimerase (rxn04082), EC 5.1.3.4
   L-ribulose-5-phosphate <=> D-Xylulose5-phosphate  (cytosol)

5. ATP:D-ribulose 5-phosphotransferase (rxn01114), EC 2.7.1.16, 2.7.1.47
   ATP + D-Ribulose => ADP + D-Ribulose5-phosphate  (cytosol)

6. D-Altronate hydro-lyase (rxn01122), EC 4.2.1.7
   D-Altronate => H2O + 2-keto-3-deoxygluconate  (cytosol)

7. D-Galacturonate ketol-isomerase (rxn01457), EC 5.3.1.12
   D-Galacturonate <=> D-Tagaturonate  (cytosol)

8. D-Altronate:NAD+ 3-oxidoreductase (rxn01857), EC 1.1.1.58
   NAD + D-Altronate <=> NADH + H+ + D-Tagaturonate  (cytosol)

9. ATP:L-ribulose 5-phosphotransferase (rxn01763), EC 2.7.1.16
   ATP + L-Ribulose => ADP + L-ribulose-5-phosphate  (cytosol)

10. 5-Dehydro-4-deoxy-D-glucuronate ketol-isomerase (rxn03043), EC 5.3.1.17
   5-Dehydro-4-deoxy-D-glucuronate <=> 2,5-Diketo-3-deoxy-D-gluconate  (cytosol)

11. 2-Dehydro-3-deoxy-D-gluconate:NAD+ 5-oxidoreductase (rxn01124), EC 1.1.1.125, 1.1.1.127
   NADH + H+ + 2,5-Diketo-3-deoxy-D-gluconate => NAD + 2-keto-3-deoxygluconate  (cytosol)